UDP-alpha-D-glucuronate biosynthesis in Aspergillus welwitschiae

Class: Nucleotide-sugar biosynthesis. Proteins placed by automatic annotation (unreviewed entries).

Sub-pathway: UDP-alpha-D-glucuronate from UDP-alpha-D-glucose
Step 1 of 1: UDP-glucose 6-dehydrogenase (EC 1.1.1.22). Genes: BDQ94DRAFT_182309 (A0A3F3PRM0), BDQ94DRAFT_180271 (A0A3F3PX79), BDQ94DRAFT_157631 (A0A3F3QCD2), BDQ94DRAFT_166950 (A0A3F3QCJ5)
  UDP-alpha-D-glucose + 2 NAD(+) + H2O = UDP-alpha-D-glucuronate + 2 NADH + 3 H(+) [RHEA:23596]
